Glycerolipid metabolism in Muribaculaceae bacterium sp4 (metagenomic species pangenome msp_1546)
Subsystem of Gut microbiome atlas model msp_1546, a genome-scale metabolic model of Muribaculaceae bacterium sp4 (metagenomic species pangenome msp_1546). It holds 10 reactions.
The model file names no subsystems; reactions are grouped by the subsystem or pathway that their identifiers have in BiGG, VMH, KEGG or MetaCyc, so a group may be only a fragment of its pathway.

reaction | equation | compartment | EC | gene rule | PMID
rxn00763: Glycerol:NAD+ oxidoreductase | NADH + H+ + D-Glyceraldehyde => NAD + Glycerol | cytosol | 1.1.1.1, 1.1.1.2, 1.1.1.21, 1.1.1.72 | - | -
rxn00615: ATP:glycerol 3-phosphotransferase | ATP + Glycerol => ADP + Glycerol-3-phosphate | cytosol | 2.7.1.30 | - | -
rxn05901: acyl-CoA:sn-glycerol-3-phosphate 1-O-acyltransferase | Glycerol-3-phosphate + Acyl-CoA => CoA + 1-Acyl-sn-glycerol 3-phosphate | cytosol | 2.3.1.15 | - | -
rxn06140: 1-acylglycerol-3-phosphate O-acyltransferase | 1-Acyl-sn-glycerol 3-phosphate + Acyl-CoA => CoA + 1,2-diacyl-sn-glycerol 3-phosphate | cytosol | 2.3.1.51 | - | -
rxn00765: Glycerol:NADP+ oxidoreductase | NADPH + H+ + D-Glyceraldehyde => NADP + Glycerol | cytosol | 1.1.1.1, 1.1.1.2, 1.1.1.21, 1.1.1.72 | - | -
rxn02235: propane-1,3-diol:NAD+ 1-oxidoreductase | NADH + H+ + 3-Hydroxypropanal => NAD + 1,3-Propanediol | cytosol | 1.1.1.202 | - | -
rxn06850: Phosphatidylglycerol:membrane-derived-oligosaccharide-D-glucose | Phosphatidylglycerol + Diglucosyl-diacylglycerol <=> 1,2-Diacyl-sn-glycerol + Glycerophosphoglycoglycerolipid | cytosol | 2.7.8.20 | - | -
rxn06139: ATP:1,2-diacylglycerol 3-phosphotransferase | ATP + 1,2-Diacyl-sn-glycerol => ADP + 1,2-diacyl-sn-glycerol 3-phosphate | cytosol | 2.7.1.107 | - | -
rxn06217: 1,2-Diacyl-sn-glycerol acylhydrolase | H2O + 1,2-Diacyl-sn-glycerol => Carboxylic acid + H+ + Glyceride | cytosol | 3.1.1.3, 3.1.1.79 | - | -
rxn11609: Digalactosyl-diacylglycerol galactohydrolase | H2O + DGDG => Galactose + MGDG | cytosol | 3.2.1.22 | - | -